ADP-L-glycero-beta-D-manno-heptose biosynthesis in Pelistega suis

Class: Nucleotide-sugar biosynthesis. Proteins placed by automatic annotation (unreviewed entries).

Sub-pathway: ADP-L-glycero-beta-D-manno-heptose from D-glycero-beta-D-manno-heptose 7-phosphate
Step 4 of 4: ADP-glyceromanno-heptose 6-epimerase (EC 5.1.3.20). Genes: rfaD (HKX39_09525, A0A849P9J7)
  ADP-D-glycero-beta-D-manno-heptose = ADP-L-glycero-beta-D-manno-heptose [RHEA:17577]
